Organism: Microcebus murinus. Proteins placed by automatic annotation (unreviewed entries).

Member: hyaluronan synthase (EC 2.4.1.212). Genes: HAS2 (A0A8B7EUA0)
  [hyaluronan](n) + UDP-N-acetyl-alpha-D-glucosamine = N-acetyl-beta-D-glucosaminyl-(1->4)-[hyaluronan](n) + UDP + H(+) [RHEA:20465]
  N-acetyl-beta-D-glucosaminyl-(1->4)-[hyaluronan](n) + UDP-alpha-D-glucuronate = [hyaluronan](n+1) + UDP + H(+) [RHEA:12528]

Pathway: hyaluronan biosynthesis (glycan biosynthesis) in Microcebus murinus.
